RNA processing > organelle machinery > RNA modification > C-to-U RNA editing > PPR-type RNA editing factor activities > RNA editing factor (POCO)
Hordeum vulgare, MapMan bin assignment (PLAZA 5.0)

Identifier: 16.11.3.3.4.20
Parent bin: RNA processing > organelle machinery > RNA modification > C-to-U RNA editing > PPR-type RNA editing factor activities

Genes assigned to this bin (1):
- Horvu_MOREX_3H01G260100
